Carbohydrate metabolism > nucleotide sugar biosynthesis > GDP-D-mannose biosynthesis > GDP-D-mannose pyrophosphorylase (VTC1)
Zostera marina, MapMan bin assignment (PLAZA 5.0)

Identifier: 3.13.1.1
Parent bin: Carbohydrate metabolism > nucleotide sugar biosynthesis > GDP-D-mannose biosynthesis

Genes assigned to this bin (2):
- Zosma02g20670
- Zosma02g22370
